Pyrimidine synthesis in Erysipelatoclostridium ramosum ERR171271
Subsystem of AGORA2 Erysipelatoclostridium ramosum ERR171271, a genome-scale metabolic model of Erysipelatoclostridium ramosum ERR171271, version 2.01. It holds 23 reactions and 21 genes.

1. Carbamoyl-Phosphate Synthase (Glutamine-Hydrolysing) (CBPS), EC 6.3.5.5
   2 ATP + L-glutamine + Water + Bicarbonate => 2 ADP + Carbamoyl phosphate + L-glutamate + 2 proton + hydrogenphosphate  (cytosol)
   Genes: (ERR171271.contigs.RAST.CDS.2918 or ERR171271.contigs.RAST.CDS.2916) and ERR171271.contigs.RAST.CDS.2917

2. aspartate carbamoyltransferase (ASPCT), EC 2.1.3.2
   L-aspartate + Carbamoyl phosphate => N-Carbamoyl-L-aspartate + proton + hydrogenphosphate  (cytosol)
   Genes: ERR171271.contigs.RAST.CDS.1227

3. Dihydroorotase (DHORTS), EC 3.5.2.3
   (S)-dihydroorotate + Water <=> N-Carbamoyl-L-aspartate + proton  (cytosol)
   Genes: ERR171271.contigs.RAST.CDS.1228

4. CTP Synthase (Glutamine) (CTPS2), EC 6.3.4.2
   ATP + L-glutamine + Water + UTP => ADP + CTP + L-glutamate + 2 proton + hydrogenphosphate  (cytosol)
   Genes: ERR171271.contigs.RAST.CDS.1325

5. dihydoorotic acid dehydrogenase (quinone8) (DHORD2), EC 1.3.5.2
   (S)-dihydroorotate + Ubiquinone-8 => Orotate + Ubiquinol-8  (cytosol)
   Genes: (ERR171271.contigs.RAST.CDS.1229 or ERR171271.contigs.RAST.CDS.1277) and ERR171271.contigs.RAST.CDS.1230

6. Orotidine-5-phosphate pyrophosphate phosphoribosyltransferase (OROTPT), EC 2.4.2.10
   Orotate + 5-Phospho-alpha-D-ribose 1-diphosphate => Orotidine 5-phosphate + Diphosphate  (cytosol)
   Genes: ERR171271.contigs.RAST.CDS.2138

7. Orotidine-5-Phosphate Decarboxylase (OMPDC), EC 4.1.1.23
   proton + Orotidine 5-phosphate => Carbon dioxide + UMP  (cytosol)
   Genes: ERR171271.contigs.RAST.CDS.2137

8. dihydroorotic acid (menaquinone-8) (DHORD5), EC 1.3.5.2
   (S)-dihydroorotate + Menaquinone 8 => Menaquinol 8 + Orotate  (cytosol)
   Genes: (ERR171271.contigs.RAST.CDS.1277 or ERR171271.contigs.RAST.CDS.1229) and ERR171271.contigs.RAST.CDS.1230

9. Uridine Kinase (ATP:Uridine) (URIK1), EC 2.7.1.213, 2.7.1.48
   ATP + Uridine => ADP + proton + UMP  (cytosol)
   Genes: ERR171271.contigs.RAST.CDS.2166 or ERR171271.contigs.RAST.CDS.2046

10. cytidine kinase (dCTP:Cytidine) (URIK10), EC 2.7.1.48
   Cytidine + dCTP => CMP + dCDP + proton  (cytosol)
   Genes: ERR171271.contigs.RAST.CDS.2166

11. cytidine kinase (dUTP:Cytidine) (URIK11), EC 2.7.1.48
   Cytidine + dUTP => CMP + dUDP + proton  (cytosol)
   Genes: ERR171271.contigs.RAST.CDS.2166

12. cytidine kinase (dATP:Cytidine) (URIK12), EC 2.7.1.48
   Cytidine + dATP => CMP + dADP + proton  (cytosol)
   Genes: ERR171271.contigs.RAST.CDS.2166

13. cytidine kinase (dGTP:Cytidine) (URIK13), EC 2.7.1.48
   Cytidine + dGTP => CMP + dGDP + proton  (cytosol)
   Genes: ERR171271.contigs.RAST.CDS.2166

14. cytidine kinase (dTTP:Cytidine) (URIK14), EC 2.7.1.48
   Cytidine + dTTP => CMP + dTDP + proton  (cytosol)
   Genes: ERR171271.contigs.RAST.CDS.2166

15. uridine kinase (GTP:Uridine) (URIK2), EC 2.7.1.48
   GTP + Uridine => GDP + proton + UMP  (cytosol)
   Genes: ERR171271.contigs.RAST.CDS.2166 or ERR171271.contigs.RAST.CDS.2046

16. uridine kinase (ITP:Uridine) (URIK3), EC 2.7.1.48
   ITP(3-) + Uridine => proton + IDP(3-) + UMP  (cytosol)
   Genes: ERR171271.contigs.RAST.CDS.2166 or ERR171271.contigs.RAST.CDS.2046

17. uridine kinase (UTP:Uridine) (URIK4), EC 2.7.1.48
   Uridine + UTP => proton + UDP + UMP  (cytosol)
   Genes: ERR171271.contigs.RAST.CDS.2166

18. uridine kinase (dCTP:Uridine) (URIK5), EC 2.7.1.48
   dCTP + Uridine => dCDP + proton + UMP  (cytosol)
   Genes: ERR171271.contigs.RAST.CDS.2166

19. uridine kinase (dUTP:Uridine) (URIK6), EC 2.7.1.48
   dUTP + Uridine => dUDP + proton + UMP  (cytosol)
   Genes: ERR171271.contigs.RAST.CDS.2166

20. uridine kinase (dATP:Uridine) (URIK7), EC 2.7.1.48
   dATP + Uridine => dADP + proton + UMP  (cytosol)
   Genes: ERR171271.contigs.RAST.CDS.2166

21. uridine kinase (dGTP:Uridine) (URIK8), EC 2.7.1.48
   dGTP + Uridine => dGDP + proton + UMP  (cytosol)
   Genes: ERR171271.contigs.RAST.CDS.2166

22. uridine kinase (dTTP:Uridine) (URIK9), EC 2.7.1.48
   dTTP + Uridine => dTDP + proton + UMP  (cytosol)
   Genes: ERR171271.contigs.RAST.CDS.2166

23. yUMP synthetase (YUMPS), EC 4.2.1.70
   alpha-D-Ribose 5-phosphate + uracil <=> Water + Pseudouridine 5-phosphate  (cytosol)
   Genes: (ERR171271.contigs.RAST.CDS.1669 and ERR171271.contigs.RAST.CDS.2261) or (unknown gene and ERR171271.contigs.RAST.CDS.1985 and (ERR171271.contigs.RAST.CDS.969 or ERR171271.contigs.RAST.CDS.3770) and ERR171271.contigs.RAST.CDS.2152 and (ERR171271.contigs.RAST.CDS.2394 or ERR171271.contigs.RAST.CDS.3604) and unknown gene)